Pathway: Exopolysaccharide biosynthesis - Streptomyces leeuwenhoekii
KEGG pathway sle00543
Organism: Streptomyces leeuwenhoekii (Prokaryotes > Bacteria > Actinomycetota > Streptomyces)
Projected from a reference pathway through KEGG orthologs, so not all of it need apply to this organism.
Class: Metabolism > Glycan biosynthesis and metabolism

Extracellular polysaccharides or exopolysaccharides (EPS) are diverse macromolecules synthesized by microorganisms and secreted into the surrounding environment. Major parts of biofilms for bacterial communities are formed by exopolysaccharides, such as colonic acid, alginate, Psl polysaccharide, poly-N-acetyl-glucosamine and vibrio polysaccharide. Other examples of EPSs include amylovoran and stewartan in plant-pathogenic bacteria, as well as industrially used xanthan.

Genes:
- sle_22950: Undecaprenyl-phosphate alpha-N-acetylglucosaminyl 1-phosphate transferase [K02851; EC 2.7.8.33, 2.7.8.35]
